MapMan bin: Secondary metabolism > terpenoids > isoprenyl diphosphate biosynthesis > geranyl diphosphate synthase complex > regulatory subunit SSU/IDS12
Species: Zoysia japonica ssp. nagirizaki
Database: MapMan bin assignment (PLAZA 5.0)
Identifier: 9.1.3.1.2
Parent bin: Secondary metabolism > terpenoids > isoprenyl diphosphate biosynthesis > geranyl diphosphate synthase complex

Genes assigned to this bin (1):
- Zjn_sc00022.1.g06140.1.am.mk
